A KEGG organism pathway
Organism: Thermaerobacter composti (Prokaryotes > Bacteria > Clostridia > Thermaerobacter)
Genes are placed on KEGG's reference pathway by orthology. The organism may not use every step.
Only part of this genome's gene assignments is listed here.

[Reactions]
* UDP-glucose <=> UDP-glucuronate. UDP-glucose + H2O + 2 NAD+ <=> UDP-glucuronate + 2 NADH + 2 H+ (R00286, EC 1.1.1.22). Catalysed by UDPglucose 6-dehydrogenase: Q5761_03465.
* Xylitol <=> D-Xylulose. Xylitol + NAD+ <=> D-Xylulose + NADH + H+ (R01896, EC 1.1.1.14). Catalysed by L-iditol 2-dehydrogenase: Q5761_01850, Q5761_01855.
* D-Xylulose <=> D-Xylulose 5-phosphate. ATP + D-Xylulose <=> ADP + D-Xylulose 5-phosphate (R01639, EC 2.7.1.17). Catalysed by xylulokinase: xylB (Q5761_09995).
* D-Glucose 1-phosphate => UDP-glucose. UTP + D-Glucose 1-phosphate <=> Diphosphate + UDP-glucose (R00289, EC 2.7.7.9). Catalysed by UTP--glucose-1-phosphate uridylyltransferase: galU (Q5761_03275).
* D-Xylose <=> D-Xylulose (R01432, EC 5.3.1.5). Catalysed by xylose isomerase: Q5761_10000.
* D-Ribulose 5-phosphate <=> D-Xylulose 5-phosphate (R01529, EC 5.1.3.1). Catalysed by ribulose-phosphate 3-epimerase: rpe (Q5761_04555).

The pathway described above: Pentose and glucuronate interconversions - Thermaerobacter composti
KEGG pathway tcp00040
Class: Metabolism > Carbohydrate metabolism
